Organism: Marchantia polymorpha
Source: MapMan bin assignment (PLAZA 5.0)

Genes assigned to this bin (1):
- Mapoly0093s0047

MapMan bin: Protein modification > lipidation > Cys-linked prenylation > type-I protein prenyltransferase heterodimer > subunit alpha
Identifier: 18.3.2.1.1
Parent bin: Protein modification > lipidation > Cys-linked prenylation > type-I protein prenyltransferase heterodimer
